Aromatic Compounds Degradation, B Ketoadipate pathway in Xanthomonas phaseoli pv. manihotis str. CIO151
Subsystem of Xam_BiGG_minimal_media (davidoctaviobotero/Xpm_metabolic_model), a genome-scale metabolic model of Xanthomonas phaseoli pv. manihotis str. CIO151. It holds 5 reactions and 11 genes.
The model file names no subsystems; reactions are grouped by the subsystem or pathway that their identifiers have in BiGG, VMH, KEGG or MetaCyc, so a group may be only a fragment of its pathway.

- Ferulate + 2 H+ + Nicotinamide adenine dinucleotide - reduced ⇌ H2O + Coniferyl aldehyde + Nicotinamide adenine dinucleotide in the cytosol. Coniferyl aldehyde dehydrogenase (EC 1.2.1.68), encoded by 1185660.4.peg.974.
- O2 + 3,4-Dihydroxybenzoate → 2 H+ + Cis,cis-Butadiene-1,2,4-tricarboxylate in the cytosol. Protocatechuate 3 4 dioxygenase (EC 1.13.11.3), encoded by 1185660.4.peg.711 or (1185660.4.peg.907 or 1185660.4.peg.710).
- H+ + Cis,cis-Butadiene-1,2,4-tricarboxylate ⇌ 2c25dho in the cytosol. 3 carboxy cis cis muconate cycloisomerase (EC 5.5.1.2), encoded by 1185660.4.peg.798.
- H+ + 2c25dho → 5-Oxo-4,5-dihydrofuran-2-acetate + CO2 in the cytosol. 4-CARBOXYMUCONOLACTONE-DECARBOXYLASE-RXN (EC 4.1.1.44), encoded by 1185660.4.peg.800 or 1185660.4.peg.3063.
- H2O + 5-Oxo-4,5-dihydrofuran-2-acetate → 3-Oxoadipate + H+ in the cytosol. 3-oxoadipate enol-lactone hydrolase (EC 3.1.1.24), encoded by 1185660.4.peg.903 or 1185660.4.peg.1929 or 1185660.4.peg.799 or 1185660.4.peg.905.

Genes: 1185660.4.peg.800, 1185660.4.peg.3063, 1185660.4.peg.974, 1185660.4.peg.798, 1185660.4.peg.903, 1185660.4.peg.1929, 1185660.4.peg.799, 1185660.4.peg.905, 1185660.4.peg.711, 1185660.4.peg.907, 1185660.4.peg.710